Purine biosynthesis in Thermoactinomyces vulgaris 2H

Genome GCF_005886755.1 (Bacilli); 17 of 20 orthologous groups present.

- PurF, Glutamine phosphoribosylpyrophosphate amidotransferase (COG0034; EC 2.4.2.14): FA954_RS12890 (WP_037996212.1, 474 aa)
- PurD, Phosphoribosylamine-glycine ligase (COG0151; EC 6.3.4.13): FA954_RS12865 (WP_037996191.1, 419 aa)
- PurN, Folate-dependent phosphoribosylglycinamide formyltransferase (COG0299; EC 2.1.2.2): FA954_RS12880 (WP_037996205.1, 191 aa)
- PurU, Formyltetrahydrofolate hydrolase (COG0788; EC 3.5.1.10): FA954_RS04730 (WP_138614895.1, 295 aa)
- PurL1, Phosphoribosylformylglycinamidine (FGAM) synthase, synthetase domain (COG0046; EC 6.3.5.3): FA954_RS12895 (WP_280524663.1, 760 aa)
- PurL2, Phosphoribosylformylglycinamidine (FGAM) synthase, glutamine amidotransferase domain (COG0047; EC 6.3.5.3): FA954_RS12900 (WP_037996214.1, 227 aa)
- PurS, Phosphoribosylformylglycinamidine (FGAM) synthase, PurS subunit (COG1828; EC 6.3.5.3): FA954_RS12905 (WP_037996215.1, 83 aa)
- PurM, Phosphoribosylaminoimidazole (AIR) synthetase (COG0150; EC 6.3.3.1): FA954_RS12885 (WP_138615182.1, 347 aa)
- PurK, Phosphoribosylaminoimidazole carboxylase (NCAIR synthetase) (COG0026; EC 6.3.4.18): FA954_RS12920 (WP_231564614.1, 399 aa)
- PurE, Phosphoribosylcarboxyaminoimidazole (NCAIR) mutase (COG0041; EC 5.4.99.18): FA954_RS12925 (WP_037996222.1, 162 aa)
- PurC, Phosphoribosylaminoimidazole-succinocarboxamide (SAICAR) synthase (COG0152; EC 6.3.2.6): FA954_RS12910 (WP_037996219.1, 239 aa)
- PurB, Adenylosuccinate lyase (COG0015; EC 4.3.2.2): FA954_RS12915 (WP_037996220.1, 432 aa)
- PurH, Phosphoribosylaminoimidazolecarboxamide formyltransferase (AICAR transformylase) (COG0138; EC 2.1.2.3): FA954_RS12875 (WP_049719584.1, 516 aa)
- PurA, Adenylosuccinate synthase (COG0104; EC 6.3.4.4): FA954_RS01425 (WP_049720737.1, 428 aa)
- GuaB, IMP dehydrogenase/GMP reductase (COG0516; EC 1.1.1.205): FA954_RS01250 (WP_062843210.1, 485 aa)
- GuaA1, GMP synthase, glutamine amidotransferase domain (COG0518; EC 6.3.5.2): FA954_RS12960 (WP_037996405.1, 512 aa)
- GuaA2, GMP synthase, PP-ATPase domain/subunit (COG0519; EC 6.3.5.2): FA954_RS12960 (WP_037996405.1, 512 aa)
Not found in this genome: PurT (COG0027), PurP (COG1759), PurO (COG3363)
